Phosphatidylethanolamine biosynthesis in Phaeobacter gallaeciensis

Class: Phospholipid metabolism. Proteins placed by automatic annotation (unreviewed entries).

Other members. Genes: psd,PISD (JL2886_00011, A0A1B0ZLC5)
